MapMan bin: External stimuli response > symbiont > solute transport > phosphate transporter (PT4)
Species: Glycine max
Database: MapMan bin assignment (MapMan store resource 533)
Identifier: 26.10.4.1
Parent bin: External stimuli response > symbiont > solute transport

Genes assigned to this bin (2):
- PHT1-12 (inorganic phosphate transporter 1-12)
- PHT1-13 (inorganic phosphate transporter 1-13)
